L-threonine biosynthesis in Streptomyces fulvorobeus

Class: Amino-acid biosynthesis. Proteins placed by automatic annotation (unreviewed entries).

Sub-pathway: L-threonine from L-aspartate
Step 1 of 5: aspartate kinase (EC 2.7.2.4). Genes: Sfulv_27850 (A0A7J0C7W6)
  L-aspartate + ATP = 4-phospho-L-aspartate + ADP [RHEA:23776]
Step 2 of 5: aspartate-semialdehyde dehydrogenase (EC 1.2.1.11). Genes: asd_1 (Sfulv_20190, A0A7J0C488)
  L-aspartate 4-semialdehyde + phosphate + NADP(+) = 4-phospho-L-aspartate + NADPH + H(+) [RHEA:24284]
Step 3 of 5: homoserine dehydrogenase (EC 1.1.1.3). Genes: Sfulv_17280 (A0A7J0C4A1), Sfulv_42310 (A0A7J0CA59)
  L-homoserine + NAD(+) = L-aspartate 4-semialdehyde + NADH + H(+) [RHEA:15757]
  L-homoserine + NADP(+) = L-aspartate 4-semialdehyde + NADPH + H(+) [RHEA:15761]
Step 4 of 5: homoserine kinase (EC 2.7.1.39). Genes: thrB (Sfulv_42340, A0A7J0CC02)
  L-homoserine + ATP = O-phospho-L-homoserine + ADP + H(+) [RHEA:13985]
